Pseudomonas putida NBRC 14164
=============================

Carbohydrate-active enzymes of this genome, by CAZy family (locus or protein name [GenBank protein]).
Taxonomy ID: 1211579
Lineage: cellular organisms; Bacteria; Pseudomonadati; Pseudomonadota; Gammaproteobacteria; Pseudomonadales; Pseudomonadaceae; Pseudomonas; Pseudomonas putida group; Pseudomonas putida
Glycoside Hydrolases (GH) in 29 proteins; GlycosylTransferases (GT) in 43 proteins; Polysaccharide Lyases (PL) in 2 proteins; Carbohydrate Esterases (CE) in 2 proteins; Carbohydrate-Binding Modules (CBM) in 7 proteins

GH3
  PP4_37040 (NagZ) [BAN55557.1]
  PP4_09540 (BglX) [BAN52807.1]
GH8
  PP4_32190 (BcsZ) [BAN55072.1]
GH13
  PP4_17010 (TreS) [BAN53554.1]
  PP4_17000 [BAN53553.1]
  PP4_29020 [BAN54755.1]
  PP4_17070 (TreY) [BAN53560.1]
GH15
  PP4_17140 [BAN53567.1]
GH17
  PP4_40360 (NdvC) [BAN55889.1]
GH17+GT2
  PP4_41870 (NdvB) [BAN56040.1]
GH23
  PP4_37180 [BAN55571.1]
  PP4_35060 [BAN55359.1]
  PP4_28290 (LtG) [BAN54682.1]
  PP4_31140 [BAN54967.1]
  PP4_42800 (MltF) [BAN56133.1]
GH23+CBM50+CBM50
  PP4_16110 (MltD) [BAN53464.1]
GH50
  PP4_10670 [BAN52920.1]
GH73
  PP4_13790 (FlgJ) [BAN53232.1]
GH77
  PP4_17080 (MalQ) [BAN53561.1]
GH102
  PP4_50360 [BAN56889.1]
GH103
  PP4_48720 (MltB) [BAN56725.1]
  PP4_48650 [BAN56718.1]
GH148
  PP4_25020 [BAN54355.1]
GH186
  PP4_50930 (OpgG) [BAN56946.1]
GHnc
  PP4_38700 [BAN55723.1]
  PP4_48710 [BAN56724.1]
GT2
  PP4_25120 [BAN54365.1]
  PP4_25090 [BAN54362.1]
  PP4_50920 (OpgH) [BAN56945.1]
  PP4_25070 [BAN54360.1]
  PP4_00260 [BAN51879.1]
  PP4_32210 (BcsA) [BAN55074.1]
  PP4_28850 [BAN54738.1]
  PP4_07990 (Alg8) [BAN52652.1]
  PP4_14000 [BAN53253.1]
GT2+GT2
  PP4_14010 [BAN53254.1]
GT4
  PP4_37250 [BAN55578.1]
  PP4_09180 [BAN52771.1]
  PP4_25110 [BAN54364.1]
  PP4_50070 [BAN56860.1]
  PP4_50020 [BAN56855.1]
  PP4_03730 (WaaG) [BAN52226.1]
  PP4_39710 [BAN55824.1]
  PP4_39750 [BAN55828.1]
  PP4_39760 [BAN55829.1]
  PP4_39840 [BAN55837.1]
  PP4_39850 [BAN55838.1]
  PP4_45000 [BAN56353.1]
GT5
  PP4_17100 (GlgA) [BAN53563.1]
GT9
  PP4_03720 (WaaC) [BAN52225.1]
  PP4_03710 (WaaF) [BAN52224.1]
GT19
  PP4_41630 (fragment) [BAN56016.1]
GT26
  PP4_25130 [BAN54366.1]
GT28
  PP4_08470 (MurG) [BAN52700.1]
GT30
  PP4_49910 (KdtA) [BAN56844.1]
GT35
  PP4_51080 (GlgP) [BAN56961.1]
GT51
  PP4_46610 (MrcB) [BAN56514.1]
  PP4_06440 (PbpC) [BAN52497.1]
  PP4_51720 (MtgA) [BAN57025.1]
  PP4_51490 (MrcA) [BAN57002.1]
GT73
  PP4_24130 [BAN54266.1]
GT83
  PP4_00250 [BAN51878.1]
GT104
  PP4_39260 [BAN55779.1]
GT119
  PP4_08460 (FtsW) [BAN52699.1]
  PP4_48730 (MrdB) [BAN56726.1]
GT121
  PP4_50000 [BAN56853.1]
GTnc
  PP4_30670 [BAN54920.1]
  PP4_39870 [BAN55840.1]
PL5
  PP4_07930 (AlgL) [BAN52646.1]
PL7
  PP4_20140 [BAN53867.1]
CE4
  PP4_14810 [BAN53334.1]
CE11
  PP4_08540 (LpxC) [BAN52707.1]
CBM48+GH13
  PP4_17020 (GlgB) [BAN53555.1]
  PP4_17050 (GlgX) [BAN53558.1]
  PP4_17090 (TreZ) [BAN53562.1]
CBM50
  PP4_02790 [BAN52132.1]
  PP4_49630 [BAN56816.1]
  PP4_41460 (NlpD) [BAN55999.1]